Organism: Carpinus fangiana
Source: MapMan bin assignment (PLAZA 5.0)

Genes assigned to this bin (2):
- Cfa011426
- Cfa024756

MapMan bin: RNA processing > RNA surveillance > mRNA deadenylation-dependent decay > mRNA deadenylation > CCR4-NOT complex > component NOT2
Identifier: 16.4.2.1.2.4
Parent bin: RNA processing > RNA surveillance > mRNA deadenylation-dependent decay > mRNA deadenylation > CCR4-NOT complex
